AGORA2 Cellulomonas timonensis DSM 100699: NAD metabolism
Organism: Cellulomonas timonensis DSM 100699
21 reactions and 16 genes.

1. L-aspartate oxidase, EC 1.4.3.16
   L-aspartate + Water + O2 → Hydrogen peroxide + Ammonium + Oxaloacetate  (cytosol)
   Genes: BN3788_RS10760

2. L-aspartate oxidase, EC 1.4.3.16
   L-aspartate + Fumarate → proton + Iminoaspartate + Succinate  (cytosol)

3. quinolinate synthase, EC 4.1.99.-
   Dihydroxyacetone phosphate + Iminoaspartate → 2 Water + hydrogenphosphate + quinolinate(2-)  (cytosol)
   Genes: BN3788_RS17965

4. Nicotinate-Nucleotide Diphosphorylase (Carboxylating), EC 2.4.2.19
   2 proton + 5-Phospho-alpha-D-ribose 1-diphosphate + quinolinate(2-) → Carbon dioxide + Nicotinate D-ribonucleotide + Diphosphate  (cytosol)
   Genes: BN3788_RS10750

5. Nicotinate-Nucleotide Adenylyltransferase, EC 2.7.7.1, 2.7.7.18
   ATP + proton + Nicotinate D-ribonucleotide → Deamino-NAD+ + Diphosphate  (cytosol)
   Genes: BN3788_RS14275

6. NAD synthase (nh3), EC 6.3.1.5, 6.3.5.1
   ATP + Deamino-NAD+ + Ammonium → AMP + proton + Nicotinamide adenine dinucleotide + Diphosphate  (cytosol)
   Genes: BN3788_RS15005

7. Nicotinate-nucleotide dimethylbenzimidazole phosphoribosyltransferase, EC 2.4.2.21
   5,6-Dimethylbenzimidazole + Nicotinate D-ribonucleotide → N1-(5-Phospho-alpha-D-ribosyl)-5,6-dimethylbenzimidazole + proton + Nicotinate  (cytosol)

8. nicotinic acid mononucleotide pyrophosphorylase, EC 6.3.4.21
   ATP + Water + Nicotinate + 5-Phospho-alpha-D-ribose 1-diphosphate → ADP + Nicotinate D-ribonucleotide + hydrogenphosphate + Diphosphate  (cytosol)
   Genes: BN3788_RS03825

9. Nicotinate D-Ribonucleotide Phosphohydrolase, EC 3.1.3.-, 3.1.3.5
   Water + Nicotinate D-ribonucleotide → Nicotinate D-ribonucleoside + hydrogenphosphate  (cytosol)
   Genes: BN3788_RS12585 or BN3788_RS12450 or BN3788_RS09330

10. nucleotide phosphatase, EC 2.4.2.1
   proton + Nicotinate + alpha-D-Ribose 1-phosphate ⇌ Nicotinate D-ribonucleoside + hydrogenphosphate  (cytosol)
   Genes: BN3788_RS08825

11. Nicotinamide-D-Ribonucleotide Amidohydrolase, EC 3.5.1.42
   Water + NMN ⇌ Ammonium + Nicotinate D-ribonucleotide  (cytosol)
   Genes: BN3788_RS01485

12. NAPRTase, EC 2.4.2.11
   proton + Nicotinate + 5-Phospho-alpha-D-ribose 1-diphosphate → Nicotinate D-ribonucleotide + Diphosphate  (cytosol)
   Genes: BN3788_RS03825

13. L-aspartate oxidase, EC 1.4.3.16
   L-aspartate + O2 → Hydrogen peroxide + proton + Iminoaspartate  (cytosol)
   Genes: BN3788_RS10760

14. NAD diphosphatase, EC 3.6.1.22, 3.6.1.9
   Water + Nicotinamide adenine dinucleotide → AMP + 2 proton + NMN  (cytosol)
   Genes: BN3788_RS00180

15. nicotinamide-nucleotide adenylyltransferase, EC 2.7.7.1, 2.7.7.18
   ATP + proton + NMN → Nicotinamide adenine dinucleotide + Diphosphate  (cytosol)
   Genes: BN3788_RS14275

16. NAD Kinase, EC 2.7.1.23
   ATP + Nicotinamide adenine dinucleotide → ADP + proton + Nicotinamide adenine dinucleotide phosphate  (cytosol)
   Genes: BN3788_RS18385

17. NAD kinase (dTTP), EC 2.7.1.23
   dTTP + Nicotinamide adenine dinucleotide → dTDP + proton + Nicotinamide adenine dinucleotide phosphate  (cytosol)
   Genes: BN3788_RS18385

18. Purine-Nucleoside Phosphorylase, EC 2.4.2.-, 2.4.2.1
   hydrogenphosphate + N-Ribosylnicotinamide ⇌ proton + Nicotinamide + alpha-D-Ribose 1-phosphate  (cytosol)
   Genes: BN3788_RS08825

19. nicotinamidase, EC 3.5.1.19
   Water + Nicotinamide → Nicotinate + Ammonium  (cytosol)
   Genes: BN3788_RS09695

20. NAD(P) transhydrogenase (B-specific), EC 1.6.1.1
   Nicotinamide adenine dinucleotide + Nicotinamide adenine dinucleotide phosphate - reduced ⇌ Nicotinamide adenine dinucleotide - reduced + Nicotinamide adenine dinucleotide phosphate  (cytosol)
   Genes: BN3788_RS09350 or BN3788_RS09355 or BN3788_RS09355

21. NAD(P) transhydrogenase, EC 1.6.1.1
   2 proton [extracellular space] + Nicotinamide adenine dinucleotide - reduced [cytosol] + Nicotinamide adenine dinucleotide phosphate [cytosol] → 2 proton [cytosol] + Nicotinamide adenine dinucleotide [cytosol] + Nicotinamide adenine dinucleotide phosphate - reduced [cytosol]
   Genes: BN3788_RS09350 or BN3788_RS09355 or BN3788_RS09355

Genes: BN3788_RS10760, BN3788_RS00180, BN3788_RS18385, BN3788_RS15005, BN3788_RS03825, BN3788_RS14275, BN3788_RS09695, BN3788_RS10750, BN3788_RS08825, BN3788_RS12585, BN3788_RS12450, BN3788_RS09330, BN3788_RS17965, BN3788_RS09350, BN3788_RS09355, BN3788_RS01485